Protein lipoylation via exogenous pathway in Psychrobacter pasteurii

Class: Protein modification. Proteins placed by automatic annotation (unreviewed entries).

Sub-pathway: protein N(6)-(lipoyl)lysine from lipoate
Step 1 of 2: lipoate--protein ligase (EC 6.3.1.20). Genes: lplA (A1019T_02428, A0A1R4EIY4)
  L-lysyl-[lipoyl-carrier protein] + (R)-lipoate + ATP = N(6)-[(R)-lipoyl]-L-lysyl-[lipoyl-carrier protein] + AMP + diphosphate + H(+) [RHEA:49288]
